A KEGG organism pathway
Organism: Shewanella sediminis (Prokaryotes > Bacteria > other Gammaproteobacteria > Shewanella)
The steps and any description are KEGG's general ones. This genome's genes are matched to them by orthology.

[Genes]
- Ssed_0331: AMP-dependent synthetase and ligase [K01897; EC 6.2.1.3]
- Ssed_1667: long-chain-fatty-acid--CoA ligase [K01897; EC 6.2.1.3]
- Ssed_2263: AMP-dependent synthetase and ligase [K01897; EC 6.2.1.3]
- Ssed_2523: AMP-dependent synthetase and ligase [K01897; EC 6.2.1.3]
- Ssed_3136: AMP-dependent synthetase and ligase [K01897; EC 6.2.1.3]
- Ssed_3695: AMP-dependent synthetase and ligase [K01897; EC 6.2.1.3]
- Ssed_4459: AMP-dependent synthetase and ligase [K01897; EC 6.2.1.3]
- Ssed_1774: Carnitine O-acetyltransferase [K00624; EC 2.3.1.7]
- Ssed_0594: FAD linked oxidase domain protein [K00803; EC 2.5.1.26]
- Ssed_4160: Serine--pyruvate transaminase [K00830; EC 2.6.1.44, 2.6.1.45, 2.6.1.51]
- Ssed_1883: Isocitrate dehydrogenase (NADP(+)) [K00031; EC 1.1.1.42]
- Ssed_1454: pyruvate carboxyltransferase [K01640; EC 4.1.3.4]
- Ssed_3251: Catalase [K03781; EC 1.11.1.6]
- Ssed_3940: Catalase [K03781; EC 1.11.1.6]
- Ssed_2445: Superoxide dismutase [K04564; EC 1.15.1.1]

This pathway is Peroxisome - Shewanella sediminis.
KEGG pathway sse04146
Class: Cellular Processes > Transport and catabolism
